Tyrosine, Tryptophan, and Phenylalanine Metabolism in Lutimaribacter saemankumensis DSM 28010
Subsystem of EMBL GEMs Lutimaribacter saemankumensis DSM 28010, a genome-scale metabolic model of Lutimaribacter saemankumensis DSM 28010. It holds 22 reactions and 23 genes.
The model file names no subsystems; reactions are grouped by the subsystem or pathway that their identifiers have in BiGG, VMH, KEGG or MetaCyc, so a group may be only a fragment of its pathway.

1. 3-deoxy-D-arabino-heptulosonate 7-phosphate synthetase, EC 2.5.1.54
   D-Erythrose 4-phosphate + H2O + Phosphoenolpyruvate => 2-Dehydro-3-deoxy-D-arabino-heptonate 7-phosphate + Phosphate  (cytosol)
   Genes: WP_090026175.1

2. 3-dehydroquinate synthase, EC 4.2.3.4
   2-Dehydro-3-deoxy-D-arabino-heptonate 7-phosphate => 3-Dehydroquinate + Phosphate  (cytosol)
   Genes: WP_090026111.1

3. 3-dehydroquinate dehydratase, irreversible, EC 4.2.1.10
   3-Dehydroquinate => 3-Dehydroshikimate + H2O  (cytosol)
   Genes: WP_090029249.1

4. Shikimate dehydrogenase, EC 1.1.1.282
   3-Dehydroshikimate + H+ + Nicotinamide adenine dinucleotide phosphate - reduced <=> Nicotinamide adenine dinucleotide phosphate + Shikimate  (cytosol)
   Genes: WP_090028813.1

5. Shikimate kinase, EC 2.7.1.71
   ATP + Shikimate => ADP + H+ + Shikimate 5-phosphate  (cytosol)
   Genes: WP_090027010.1

6. 3-phosphoshikimate 1-carboxyvinyltransferase, EC 2.5.1.19
   Phosphoenolpyruvate + Shikimate 5-phosphate <=> 5-O-(1-Carboxyvinyl)-3-phosphoshikimate + Phosphate  (cytosol)
   Genes: WP_090028094.1

7. Chorismate synthase, EC 4.2.3.5
   5-O-(1-Carboxyvinyl)-3-phosphoshikimate => Chorismate + Phosphate  (cytosol)
   Genes: WP_090029379.1

8. Anthranilate synthase, EC 4.1.3.27
   Chorismate + L-Glutamine => Anthranilate + L-Glutamate + H+ + Pyruvate  (cytosol)
   Genes: WP_090029334.1 or (WP_090025690.1 and WP_090026089.1)

9. Anthranilate phosphoribosyltransferase, EC 2.4.2.18
   Anthranilate + 5-Phospho-alpha-D-ribose 1-diphosphate => Diphosphate + N-(5-Phospho-D-ribosyl)anthranilate  (cytosol)
   Genes: WP_090025685.1

10. Phosphoribosylanthranilate isomerase (irreversible), EC 5.3.1.24
   N-(5-Phospho-D-ribosyl)anthranilate => 1-(2-Carboxyphenylamino)-1-deoxy-D-ribulose 5-phosphate  (cytosol)
   Genes: WP_090028087.1

11. Indole-3-glycerol-phosphate synthase, EC 4.1.1.48
   1-(2-Carboxyphenylamino)-1-deoxy-D-ribulose 5-phosphate + H+ => C'-(3-Indolyl)-glycerol 3-phosphate + CO2 + H2O  (cytosol)
   Genes: WP_090025683.1

12. Tryptophan synthase (indoleglycerol phosphate), EC 4.2.1.20
   C'-(3-Indolyl)-glycerol 3-phosphate + L-Serine => Glyceraldehyde 3-phosphate + H2O + L-Tryptophan  (cytosol)
   Genes: WP_090027217.1 and WP_090028086.1

13. Tryptophanase (L-tryptophan), EC 4.1.99.1
   H2O + L-Tryptophan <=> Indole + Ammonium + Pyruvate  (cytosol)

14. Tryptophan synthase (indole), EC 4.2.1.20
   Indole + L-Serine => H2O + L-Tryptophan  (cytosol)
   Genes: WP_090028086.1

15. Tryptophan synthase (indoleglycerol phosphate), EC 4.2.1.20
   C'-(3-Indolyl)-glycerol 3-phosphate => Glyceraldehyde 3-phosphate + Indole  (cytosol)
   Genes: WP_090027217.1

16. Phenylalanine transaminase, EC 2.6.1.9
   2-Oxoglutarate + L-Phenylalanine <=> L-Glutamate + Phenylpyruvate  (cytosol)
   Genes: WP_090026085.1 or WP_090027482.1 or WP_090028552.1 or WP_090029079.1 or WP_090029216.1 or WP_090029405.1

17. Tyrosine transaminase, EC 2.6.1.1, 2.6.1.5, 2.6.1.57
   2-Oxoglutarate + L-Tyrosine <=> 3-(4-Hydroxyphenyl)pyruvate + L-Glutamate  (cytosol)
   Genes: WP_090026085.1 or WP_090028552.1 or WP_090029079.1 or WP_090029405.1

18. Indolepyruvate ferredoxin oxidoreductase (phenylpyvurate)
   Coenzyme A + Phenylpyruvate + Ferredoxin (oxidized form 4:2) <=> CO2 + H+ + Phenylacetyl-CoA + Ferredoxin (reduced form 4:2)  (cytosol)

19. Chorismate mutase, EC 5.4.99.5
   Chorismate => Prephenate  (cytosol)
   Genes: WP_090028687.1

20. Prephenate dehydrogenase, EC 1.3.1.12
   Nicotinamide adenine dinucleotide + Prephenate => 3-(4-Hydroxyphenyl)pyruvate + CO2 + Nicotinamide adenine dinucleotide - reduced  (cytosol)
   Genes: WP_090028094.1 or WP_090029080.1

21. Prephenate dehydratase, EC 4.2.1.91
   H+ + Prephenate => CO2 + H2O + Phenylpyruvate  (cytosol)
   Genes: WP_090028687.1

22. Indole 3 pyruvate decarboxylase, EC 4.1.1.74
   H+ + Indolepyruvate <=> CO2 + Indole 3 acetaldehyde  (cytosol)

Genes: WP_090025685.1, WP_090029334.1, WP_090025690.1, WP_090026089.1, WP_090028687.1, WP_090029379.1, WP_090026175.1, WP_090026111.1, WP_090029249.1, WP_090025683.1, WP_090026085.1, WP_090027482.1, WP_090028552.1, WP_090029079.1, WP_090029216.1, WP_090029405.1, WP_090028094.1, WP_090029080.1, WP_090028087.1, WP_090028813.1, WP_090027010.1, WP_090027217.1, WP_090028086.1